EMBL GEMs Geodermatophilus taihuensis DSM 45962: Nucleotide Salvage Pathway
Organism: Geodermatophilus taihuensis DSM 45962
97 reactions and 69 genes.
The model file names no subsystems; reactions are grouped by the subsystem or pathway that their identifiers have in BiGG, VMH, KEGG or MetaCyc, so a group may be only a fragment of its pathway.

1. Adenylate kinase (ADK1), EC 2.7.4.3
   AMP + ATP <-> 2 ADP  (cytosol)
   Genes: WP_091555292.1

2. Adentylate kinase (GTP) (ADK3), EC 2.7.4.4
   AMP + GTP <-> ADP + GDP  (cytosol)
   Genes: WP_091555292.1

3. Adenylate cyclase (ADNCYC), EC 4.6.1.1
   ATP -> CAMP + Diphosphate  (cytosol)
   Genes: WP_091066823.1 or WP_091555715.1 or WP_091564067.1

4. 3',5'-cyclic-nucleotide phosphodiesterase (PDE1), EC 3.1.4.53
   CAMP + H2O -> AMP + H+  (cytosol)
   Genes: WP_091553235.1 or WP_091554036.1

5. Ap4A synthetase (AP4AS), EC 2.7.7
   2 ATP + H+ -> P1,P4-Bis(5'-adenosyl) tetraphosphate + Diphosphate  (cytosol)
   Genes: WP_091557275.1

6. Ap4A hydrolase (AP4AH), EC 3.6.1.41
   P1,P4-Bis(5'-adenosyl) tetraphosphate + H2O -> 2 ADP + 2 H+  (cytosol)

7. ATP amine hydrolysis (spontaneous) (ATPHs), EC 3.5.4.18
   ATP + H+ + H2O -> ITP + Ammonium  (cytosol)
   Genes: none (spontaneous)

8. Adentylate kinase (ITP) (ADK4)
   AMP + ITP <-> ADP + IDP  (cytosol)
   Genes: WP_091555292.1

9. Nucleoside-triphosphatase (ITP) (NTP10), EC 3.6.1.5
   H2O + ITP -> H+ + IDP + Phosphate  (cytosol)
   Genes: WP_091554820.1 or WP_091555671.1

10. Nucleoside triphosphate pyrophosphorylase (itp) (NTPP9), EC 3.6.1.8
   H2O + ITP -> H+ + IMP + Diphosphate  (cytosol)
   Genes: WP_091556811.1 or WP_091561513.1

11. Cytosine deaminase (CSND), EC 3.5.4.1
   Cytosine + H+ + H2O -> Ammonium + Uracil  (cytosol)
   Genes: WP_091557769.1 or WP_091560367.1 or WP_091563134.1 or WP_091563397.1

12. Pyrimidine oxygenase (PYROX)
   H+ + NADH + O2 + Uracil -> NAD+ + Ureidoacrylate peracid  (cytosol)
   Genes: (WP_091554498.1 and WP_091563486.1) or (WP_091556200.1 and WP_091563486.1)

13. Peroxyureidoacrylate hydrolase (URACPAH), EC 3.5.1.110
   H2O + Ureidoacrylate peracid -> Carbamate + H+ + Peroxyaminoacrylate  (cytosol)
   Genes: WP_091561312.1

14. Carbamate deaminase (CBMD), EC 4.2.1.104
   Carbamate + 2 H+ -> CO2 + Ammonium  (cytosol)
   Genes: none (spontaneous)

15. Peroxyaminoacrylate reductase (POAACR)
   NADH + Peroxyaminoacrylate -> 3-Aminoacrylate + H2O + NAD+  (cytosol)

16. 3-aminoacrylate hydrolase (3AMACHYD), EC 3.5.1.-
   3-Aminoacrylate + H+ + H2O -> Malonate semialdehyde + Ammonium  (cytosol)
   Genes: WP_091553745.1

17. Uracil phosphoribosyltransferase (UPPRT), EC 2.4.2.9
   5-Phospho-alpha-D-ribose 1-diphosphate + Uracil -> Diphosphate + UMP  (cytosol)
   Genes: WP_091555430.1 or WP_091562856.1

18. 5'-nucleotidase (UMP) (NTD2), EC 3.1.3.5
   H2O + UMP -> Phosphate + Uridine  (cytosol)
   Genes: WP_091561090.1

19. Uridine kinase  ATPUridine (URIK1), EC 2.7.1.48
   ATP + Uridine -> ADP + H+ + UMP  (cytosol)
   Genes: WP_091557023.1

20. UMP kinase (UMPK), EC 2.7.4.4
   ATP + UMP <-> ADP + UDP  (cytosol)
   Genes: WP_091555977.1 or WP_091563676.1

21. Uridine kinase (GTP:Uridine) (URIK2), EC 2.7.1.48
   GTP + Uridine -> GDP + H+ + UMP  (cytosol)
   Genes: WP_091557023.1

22. Cytidylate kinase (CMP) (CYTK1), EC 2.7.4.25
   ATP + CMP <-> ADP + CDP  (cytosol)
   Genes: WP_091563676.1

23. Nucleoside-diphosphate kinase (ATP:CDP) (NDPK3), EC 2.7.4.6
   ATP + CDP <-> ADP + CTP  (cytosol)
   Genes: WP_091561787.1

24. Nucleoside-triphosphatase (CTP) (NTP5), EC 3.6.1.5
   CTP + H2O -> CDP + H+ + Phosphate  (cytosol)
   Genes: WP_091554820.1 or WP_091555671.1

25. Ribonucleoside-diphosphate reductase (CDP) (RNDR3), EC 1.17.4.1
   CDP + Reduced thioredoxin -> DCDP + H2O + Oxidized thioredoxin  (cytosol)
   Genes: WP_091553616.1 or WP_091564256.1

26. Cytidylate kinase (dCMP) (CYTK2), EC 2.7.4.25
   ATP + DCMP <-> ADP + DCDP  (cytosol)
   Genes: WP_091563676.1

27. Nucleoside-diphosphate kinase (ATP:dCDP) (NDPK7), EC 2.7.4.6
   ATP + DCDP <-> ADP + DCTP  (cytosol)
   Genes: WP_091561787.1

28. Nucleoside triphosphate pyrophosphorylase (dctp) (NTPP3), EC 3.6.1.65
   DCTP + H2O -> DCMP + H+ + Diphosphate  (cytosol)
   Genes: WP_091556811.1 or WP_091558539.1

29. 5'-nucleotidase (dCMP) (NTD3), EC 3.1.3.89
   DCMP + H2O -> Deoxycytidine + Phosphate  (cytosol)
   Genes: WP_091561090.1

30. Deoxycytidine deaminase (DCYTD), EC 3.5.4.5
   Deoxycytidine + H+ + H2O -> Deoxyuridine + Ammonium  (cytosol)

31. Deoxyuridine kinase (ATP:Deoxyuridine) (DURIK1), EC 2.7.1.21
   ATP + Deoxyuridine -> ADP + DUMP + H+  (cytosol)
   Genes: WP_091560703.1

32. 5'-nucleotidase (dUMP) (NTD1), EC 3.1.3.89
   DUMP + H2O -> Deoxyuridine + Phosphate  (cytosol)
   Genes: WP_091561090.1

33. Thymidylate synthase (TMDS), EC 2.1.1.45
   DUMP + 5,10-Methylenetetrahydrofolate -> 7,8-Dihydrofolate + DTMP  (cytosol)
   Genes: WP_091554242.1 or WP_091564353.1 or WP_091564388.1

34. DTMP kinase (DTMPK), EC 2.7.4.9
   ATP + DTMP <-> ADP + DTDP  (cytosol)
   Genes: WP_091558718.1

35. Nucleoside-diphosphate kinase (ATP:dTDP) (NDPK4), EC 2.7.4.6
   ATP + DTDP <-> ADP + DTTP  (cytosol)
   Genes: WP_091561787.1

36. Nucleoside triphosphate pyrophosphorylase (dttp) (NTPP7), EC 3.6.1.19
   DTTP + H2O -> DTMP + H+ + Diphosphate  (cytosol)
   Genes: WP_091556811.1

37. 5'-nucleotidase (dTMP) (NTD5), EC 3.1.3.89
   DTMP + H2O -> Phosphate + Thymidine  (cytosol)
   Genes: WP_091561090.1

38. Thymidine kinase (ATP:thymidine) (TMDK1), EC 2.7.1.21
   ATP + Thymidine -> ADP + DTMP + H+  (cytosol)
   Genes: WP_091560703.1

39. Thymidine phosphorylase (TMDPP), EC 2.4.2.4
   Phosphate + Thymidine <-> 2-Deoxy-D-ribose 1-phosphate + Thymine  (cytosol)
   Genes: WP_091555406.1

40. Purine-nucleoside phosphorylase (Deoxyadenosine) (PUNP2), EC 2.4.2.1
   Deoxyadenosine + Phosphate <-> 2-Deoxy-D-ribose 1-phosphate + Adenine  (cytosol)
   Genes: WP_091555440.1

41. Purine-nucleoside phosphorylase (Deoxyguanosine) (PUNP4), EC 2.4.2.4
   Deoxyguanosine + Phosphate <-> 2-Deoxy-D-ribose 1-phosphate + Guanine  (cytosol)
   Genes: WP_091555440.1

42. Purine-nucleoside phosphorylase (Deoxyinosine) (PUNP6), EC 2.4.2.4
   Deoxyinosine + Phosphate <-> 2-Deoxy-D-ribose 1-phosphate + Hypoxanthine  (cytosol)
   Genes: WP_091555440.1

43. Hypoxanthine dehydrogenase (HXAND), EC 1.17.1.4
   H2O + Hypoxanthine + NAD+ -> H+ + NADH + Xanthine  (cytosol)
   Genes: WP_091554155.1 or (WP_091554635.1 and WP_091554637.1)

44. Purine-nucleoside phosphorylase (Xanthosine) (PUNP7), EC 2.4.2.1
   Phosphate + Xanthosine <-> Alpha-D-Ribose 1-phosphate + Xanthine  (cytosol)
   Genes: WP_091555440.1

45. Purine-nucleoside phosphorylase (Adenosine) (PUNP1), EC 2.4.2.1
   Adenosine + Phosphate <-> Adenine + Alpha-D-Ribose 1-phosphate  (cytosol)
   Genes: WP_091555440.1

46. Purine-nucleoside phosphorylase (Guanosine) (PUNP3), EC 2.4.2.15
   Guanosine + Phosphate <-> Guanine + Alpha-D-Ribose 1-phosphate  (cytosol)
   Genes: WP_091555440.1

47. Guanine deaminase (GUAD), EC 3.5.4.3
   Guanine + H+ + H2O -> Ammonium + Xanthine  (cytosol)
   Genes: WP_091554631.1 or WP_091560144.1

48. Xanthine dehydrogenase (XAND), EC 1.17.1.4
   H2O + NAD+ + Xanthine -> H+ + NADH + Urate  (cytosol)
   Genes: WP_091554155.1 or WP_091560360.1 or (WP_091554635.1 and WP_091554637.1)

49. Xanthine phosphoribosyltransferase (XPPT), EC 2.4.2.8
   5-Phospho-alpha-D-ribose 1-diphosphate + Xanthine -> Diphosphate + Xanthosine 5'-phosphate  (cytosol)
   Genes: WP_091553220.1

50. 5'-nucleotidase (XMP) (NTD10), EC 3.1.3.5
   H2O + Xanthosine 5'-phosphate -> Phosphate + Xanthosine  (cytosol)
   Genes: WP_091561090.1

51. Xanthosine hydrolase (XTSNH), EC 3.2.2.1
   H2O + Xanthosine -> D-Ribose + Xanthine  (cytosol)
   Genes: WP_091553331.1

52. Guanine phosphoribosyltransferase (GUAPRT), EC 2.4.2.8
   Guanine + 5-Phospho-alpha-D-ribose 1-diphosphate -> GMP + Diphosphate  (cytosol)
   Genes: WP_091553220.1

53. Guanylate kinase (GMP:ATP) (GK1), EC 2.7.4.8
   ATP + GMP <-> ADP + GDP  (cytosol)
   Genes: WP_091555105.1 or WP_091563386.1

54. 5'-nucleotidase (GMP) (NTD9), EC 3.1.3.5
   GMP + H2O -> Guanosine + Phosphate  (cytosol)
   Genes: WP_091561090.1

55. Purine-nucleoside phosphorylase (Inosine) (PUNP5), EC 2.4.2.15
   Inosine + Phosphate <-> Hypoxanthine + Alpha-D-Ribose 1-phosphate  (cytosol)
   Genes: WP_091555440.1

56. Hypoxanthine phosphoribosyltransferase (Hypoxanthine) (HXPRT), EC 2.4.2.8
   Hypoxanthine + 5-Phospho-alpha-D-ribose 1-diphosphate -> IMP + Diphosphate  (cytosol)
   Genes: WP_091553220.1 or WP_091557327.1

57. Ribonucleoside-diphosphate reductase (CDP) (glutaredoxin) (RNDR3b)
   CDP + Glutaredoxin (reduced) -> DCDP + Glutaredoxin (oxidized) + H2O  (cytosol)

58. Nucleoside triphosphate pyrophosphorylase (ctp) (NTPP4), EC 3.6.1.8
   CTP + H2O -> CMP + H+ + Diphosphate  (cytosol)
   Genes: WP_091556811.1 or WP_091558539.1

59. Diguanylate cyclase (DGUNC)
   2 GTP -> 2 Diphosphate + Cyclic diguanosine monophosphate  (cytosol)
   Genes: WP_091554050.1 or WP_091554165.1 or WP_091554174.1 or WP_091554772.1 or WP_091558243.1 or WP_091558342.1 or WP_091559525.1 or WP_091559794.1 or WP_091560557.1 or WP_091560939.1 or WP_091563272.1

60. GTP diphosphohydrolase (GTPH1), EC 3.6.1.5
   GTP + 2 H2O -> GMP + 2 H+ + 2 Phosphate  (cytosol)
   Genes: WP_091563366.1

61. GTP amine hydrolysis (spontaneous) (GTPHs)
   GTP + H+ + H2O -> Ammonium + XTP  (cytosol)
   Genes: none (spontaneous)

62. Nucleoside triphosphate pyrophosphorylase (xtp) (NTPP11), EC 3.6.1.66
   H2O + XTP -> H+ + Diphosphate + Xanthosine 5'-phosphate  (cytosol)
   Genes: WP_091561513.1

63. Guanylate cyclase (GUACYC), EC 4.6.1.2
   GTP -> 3',5'-Cyclic GMP + Diphosphate  (cytosol)
   Genes: WP_091066823.1

64. 3',5'-cyclic-nucleotide phosphodiesterase (PDE4), EC 3.1.4.35
   3',5'-Cyclic GMP + H2O -> GMP + H+  (cytosol)
   Genes: WP_091554036.1

65. Linear diguanylate phosphodiesterase (LDGUNPD)
   H2O + 5-Phosphoguanylyl(3->5)guanosine -> 2 GMP + H+  (cytosol)

66. Nucleoside-diphosphate kinase (ATP:GDP) (NDPK1), EC 2.7.4.6
   ATP + GDP <-> ADP + GTP  (cytosol)
   Genes: WP_091561787.1

67. Nucleoside-diphosphate kinase (ATP:UDP) (NDPK2), EC 2.7.4.6
   ATP + UDP <-> ADP + UTP  (cytosol)
   Genes: WP_091561787.1

68. Nucleoside triphosphate pyrophosphorylase (utp) (NTPP8), EC 3.6.1.8
   H2O + UTP -> H+ + Diphosphate + UMP  (cytosol)
   Genes: WP_091556811.1

69. Nicotinate-nucleotide adenylyltransferase (NNATr), EC 2.7.7.18
   ATP + H+ + Nicotinate D-ribonucleotide <-> Deamino-NAD+ + Diphosphate  (cytosol)
   Genes: WP_091561841.1

70. 5'-nucleotidase (CMP) (NTD4), EC 3.1.3.91
   CMP + H2O -> Cytidine + Phosphate  (cytosol)
   Genes: WP_091561090.1

71. Cytidine deaminase (CYTD), EC 3.5.4.5
   Cytidine + H+ + H2O -> Ammonium + Uridine  (cytosol)
   Genes: WP_091555404.1

72. ATP:cytidine 5'-phosphotransferase (CYTDK1), EC 2.7.1.48
   ATP + Cytidine -> ADP + CMP + H+  (cytosol)
   Genes: WP_091557023.1

73. Cytidine kinase (GTP) (CYTDK2), EC 2.7.1.48
   Cytidine + GTP -> CMP + GDP + H+  (cytosol)
   Genes: WP_091557023.1

74. 5'-nucleotidase (AMP) (NTD7), EC 3.1.3.5
   AMP + H2O -> Adenosine + Phosphate  (cytosol)
   Genes: WP_091561090.1

75. Adenosine deaminase (ADA), EC 3.5.4.4
   Adenosine + H+ + H2O -> Inosine + Ammonium  (cytosol)
   Genes: WP_091555411.1

76. Inosine hydrolase (INSH), EC 3.2.2.8
   H2O + Inosine -> Hypoxanthine + D-Ribose  (cytosol)
   Genes: WP_091553331.1 or WP_091553516.1

77. Adenosine kinase (ADNK1), EC 2.7.1.74
   Adenosine + ATP -> ADP + AMP + H+  (cytosol)
   Genes: WP_091555292.1 or WP_091562483.1

78. Nucleoside-triphosphatase (GTP) (NTP3), EC 3.6.5.6
   GTP + H2O -> GDP + H+ + Phosphate  (cytosol)
   Genes: WP_091554820.1 or WP_091555671.1

79. Nucleoside triphosphate pyrophosphorylase (gtp) (NTPP2), EC 3.6.1.8
   GTP + H2O -> GMP + H+ + Diphosphate  (cytosol)
   Genes: WP_091553624.1 or WP_091556811.1

80. Nucleoside triphosphate pyrophosphorylase (atp) (NTPP6), EC 3.6.1.8
   ATP + H2O -> AMP + H+ + Diphosphate  (cytosol)
   Genes: WP_091556811.1

81. Ribonucleoside-diphosphate reductase (ADP) (RNDR1), EC 1.17.4.1
   ADP + Reduced thioredoxin -> DADP + H2O + Oxidized thioredoxin  (cytosol)
   Genes: WP_091553616.1 or WP_091564256.1

82. Deoxyadenylate kinase (DADK), EC 2.7.4.3
   ATP + DAMP <-> ADP + DADP  (cytosol)
   Genes: WP_091555292.1 or WP_091556102.1

83. Nucleoside-diphosphate kinase (ATP:dADP) (NDPK8), EC 2.7.4.6
   ATP + DADP <-> ADP + DATP  (cytosol)
   Genes: WP_091561787.1

84. DATP amine hydrolysis (spontaneous) (DATPHs)
   DATP + H+ + H2O -> DITP + Ammonium  (cytosol)
   Genes: none (spontaneous)

85. Nucleoside triphosphate pyrophosphorylase (ditp) (NTPP10), EC 3.6.1.66
   DITP + H2O -> DIMP + H+ + Diphosphate  (cytosol)
   Genes: WP_091556811.1 or WP_091561513.1

86. 5'-nucleotidase (dIMP) (NTD12)
   DIMP + H2O -> Deoxyinosine + Phosphate  (cytosol)

87. Nucleoside triphosphate pyrophosphorylase (datp) (NTPP5), EC 3.6.1.19
   DATP + H2O -> DAMP + H+ + Diphosphate  (cytosol)
   Genes: WP_091556811.1

88. 5'-nucleotidase (dAMP) (NTD6), EC 3.1.3.89
   DAMP + H2O -> Deoxyadenosine + Phosphate  (cytosol)
   Genes: WP_091561090.1

89. Ribonucleoside-diphosphate reductase (GDP) (RNDR2), EC 1.17.4.1
   GDP + Reduced thioredoxin -> DGDP + H2O + Oxidized thioredoxin  (cytosol)
   Genes: WP_091553616.1 or WP_091564256.1

90. Deoxyguanylate kinase (dGMP:ATP) (DGK1), EC 2.7.4.8
   ATP + DGMP <-> ADP + DGDP  (cytosol)
   Genes: WP_091555105.1 or WP_091563386.1

91. Nucleoside-diphosphate kinase (ATP:dGDP) (NDPK5), EC 2.7.4.6
   ATP + DGDP <-> ADP + DGTP  (cytosol)
   Genes: WP_091561787.1

92. Nucleoside triphosphate pyrophosphorylase (dgtp) (NTPP1), EC 3.6.1.19
   DGTP + H2O -> DGMP + H+ + Diphosphate  (cytosol)
   Genes: WP_091553624.1 or WP_091556811.1

93. 5'-nucleotidase (dGMP) (NTD8), EC 3.1.3.89
   DGMP + H2O -> Deoxyguanosine + Phosphate  (cytosol)
   Genes: WP_091561090.1

94. Nucleoside triphosphate tripolyhydrolase (NTPTP1), EC 3.1.5.1
   DGTP + H2O -> Deoxyguanosine + Inorganic triphosphate  (cytosol)
   Genes: WP_091560603.1

95. Ribonucleoside-diphosphate reductase (UDP) (RNDR4), EC 1.17.4.1
   Reduced thioredoxin + UDP -> DUDP + H2O + Oxidized thioredoxin  (cytosol)
   Genes: WP_091553616.1 or WP_091564256.1

96. Nucleoside-diphosphate kinase (ATP:dUDP) (NDPK6), EC 2.7.4.6
   ATP + DUDP <-> ADP + DUTP  (cytosol)
   Genes: WP_091561787.1

97. DUTP diphosphatase (DUTPDP), EC 3.6.1.23
   DUTP + H2O -> DUMP + H+ + Diphosphate  (cytosol)
   Genes: WP_091556811.1 or WP_091559589.1